Pathway: Atrazine degradation - Scheffersomyces stipitis
KEGG pathway pic00791
Organism: Scheffersomyces stipitis (Eukaryotes > Fungi > Ascomycetes > Pichiomycetes)
Derived from the reference map by orthology, which does not show that the pathway is active here.
Class: Metabolism > Xenobiotics biodegradation and metabolism

[Reactions]
  Cyanamide => Urea. Urea <=> Cyanamide + H2O (R00778, EC 4.2.1.69). Catalysed by cyanamide hydratase: PICST_87356.
  Urea => Urea-1-carboxylate. ATP + Urea + HCO3- <=> ADP + Orthophosphate + Urea-1-carboxylate (R00774, EC 6.3.4.6). Catalysed by urea carboxylase / allophanate hydrolase: DUR1 (PICST_28452).
  Urea-1-carboxylate => CO2. Urea-1-carboxylate + H2O <=> 2 CO2 + 2 Ammonia (R00005, EC 3.5.1.54). Catalysed by urea carboxylase / allophanate hydrolase: DUR1.
